Malonyl-CoA biosynthesis in Helicobacter anseris

Class: Lipid metabolism. Proteins placed by automatic annotation (unreviewed entries).

Sub-pathway: malonyl-CoA from acetyl-CoA
Step 1 of 1: biotin carboxylase (EC 6.3.4.14). Genes: CQA57_02550 (A0A3D8JAR7)
  N(6)-biotinyl-L-lysyl-[protein] + hydrogencarbonate + ATP = N(6)-carboxybiotinyl-L-lysyl-[protein] + ADP + phosphate + H(+) [RHEA:13501]
Step 1 of 1: acetyl-CoA carboxytransferase (EC 2.1.3.15). Genes: accD (CQA57_04570, A0A3D8J9P0), accA (CQA57_01595, A0A3D8JAD0)
  N(6)-carboxybiotinyl-L-lysyl-[protein] + acetyl-CoA = N(6)-biotinyl-L-lysyl-[protein] + malonyl-CoA [RHEA:54728]
